A KEGG organism pathway
Organism: Pelodiscus sinensis (Chinese soft-shelled turtle) (Eukaryotes > Animals > Reptiles > Testudines)
Derived from the reference map by orthology, which does not show that the pathway is active here.

Reactions
Riboflavin => FMN. ATP + Riboflavin <=> ADP + FMN (R00549, EC 2.7.1.26). Catalysed by riboflavin kinase: RFK (102452460).
FMN => FAD. ATP + FMN <=> Diphosphate + FAD (R00161, EC 2.7.7.2). Catalysed by FAD synthetase: FLAD1 (102457461).
FMN => Riboflavin. FMN + H2O <=> Riboflavin + Orthophosphate (R00548, EC 3.1.3.2). Catalysed by tartrate-resistant acid phosphatase type 5: ACP5 (102453414); low molecular weight phosphotyrosine protein phosphatase: ACP1 (102452925); lysosomal acid phosphatase: ACP2 (102461512).
FAD => FMN. FAD + H2O <=> AMP + FMN (R00160, EC 3.6.1.9). Catalysed by ectonucleotide pyrophosphatase/phosphodiesterase family member 1/3: ENPP1 (102447098), ENPP3 (102447842).

Name of this pathway: Riboflavin metabolism - Pelodiscus sinensis (Chinese soft-shelled turtle)
KEGG pathway pss00740
Class: Metabolism > Metabolism of cofactors and vitamins
